Organism: Haliaeetus albicilla. Proteins placed by automatic annotation (unreviewed entries).

Sub-pathway: isopentenyl diphosphate from (R)-mevalonate
Step 1 of 3: mevalonate kinase (EC 2.7.1.36). Genes: Mvk (HALALB_R05099, A0A7K7N6X4)
  (R)-mevalonate + ATP = (R)-5-phosphomevalonate + ADP + H(+) [RHEA:17065]

Not placed at a step:
Other members. Genes: Pmvk (HALALB_R08328, A0A7K7NWF2)

Pathway: isopentenyl diphosphate biosynthesis via mevalonate pathway (isoprenoid biosynthesis) in Haliaeetus albicilla.
